Chromatin organisation > histone chaperone activities > FACT histone chaperone complex
Zea mays, MapMan bin assignment (MapMan store resource 537)

Identifier: 12.2.2
Parent bin: Chromatin organisation > histone chaperone activities
Child terms with annotated genes: Chromatin organisation > histone chaperone activities > FACT histone chaperone complex > component SPT16 (1); Chromatin organisation > histone chaperone activities > FACT histone chaperone complex > component SSRP (2)

Chromatin organisation > histone chaperone activities > FACT histone chaperone complex > component SPT16 (1):
- LOC542546 (global transcription factor C (Spt16))

Chromatin organisation > histone chaperone activities > FACT histone chaperone complex > component SSRP (2):
LOC103630072, LOC542007
